D-Amino acid metabolism - Candidatus Uabimicrobium amorphum
KEGG pathway uam00470
Organism: Candidatus Uabimicrobium amorphum (Prokaryotes > Bacteria > Planctomycetota > Uabimicrobium)
Projected from a reference pathway through KEGG orthologs, so not all of it need apply to this organism.
Class: Metabolism > Metabolism of other amino acids

## Reactions
- cis-4-Hydroxy-D-proline => 1-Pyrroline-4-hydroxy-2-carboxylate. cis-4-Hydroxy-D-proline + Oxygen <=> 1-Pyrroline-4-hydroxy-2-carboxylate + Hydrogen peroxide (R04221, EC 1.4.3.3). Catalysed by D-amino-acid oxidase: UABAM_00936.
- D-Ornithine => 5-Amino-2-oxopentanoic acid. D-Ornithine + H2O + Oxygen <=> 5-Amino-2-oxopentanoic acid + Ammonia + Hydrogen peroxide (R02457, EC 1.4.3.3). Catalysed by D-amino-acid oxidase: UABAM_00936.
- D-Arginine => 5-Guanidino-2-oxopentanoate. D-Arginine + H2O + Oxygen <=> 5-Guanidino-2-oxopentanoate + Ammonia + Hydrogen peroxide (R02923, EC 1.4.3.3). Catalysed by D-amino-acid oxidase: UABAM_00936.
- D-Glutamine => D-Glutamate. D-Glutamine + H2O <=> D-Glutamate + Ammonia (R01579, EC 3.5.1.2). Catalysed by glutaminase: UABAM_00193.
- N-Acetyl-D-glutamate <=> N-Acetyl-L-glutamate (R13097, EC 5.1.1.25). Catalysed by L-Ala-D/L-Glu epimerase / N-acetyl-D-glutamate racemase: UABAM_05746.
- D-Proline => 1-Pyrroline-2-carboxylate. D-Proline + Oxygen <=> 1-Pyrroline-2-carboxylate + Hydrogen peroxide (R02894, EC 1.4.3.3). Catalysed by D-amino-acid oxidase: UABAM_00936.
- meso-2,6-Diaminoheptanedioate => L-Lysine. meso-2,6-Diaminoheptanedioate <=> L-Lysine + CO2 (R00451, EC 4.1.1.20). Catalysed by diaminopimelate decarboxylase: UABAM_04819.
